GMP biosynthesis via salvage pathway in Endozoicomonas montiporae

Class: Purine metabolism. Proteins placed by automatic annotation (unreviewed entries).

Member: inosine kinase (EC 2.7.1.73). Genes: gsk (GZ77_06525, A0A081NCD4)
  inosine + ATP = IMP + ADP + H(+) [RHEA:21140]
  guanosine + ATP = GMP + ADP + H(+) [RHEA:27710]
